A KEGG organism pathway
Organism: Lacipirellula parvula (Prokaryotes > Bacteria > Planctomycetota > Lacipirellula)
Genes are placed on KEGG's reference pathway by orthology. The organism may not use every step.

[Reactions]
  di-trans,poly-cis-Undecaprenyl diphosphate => di-trans,poly-cis-Undecaprenyl phosphate. di-trans,poly-cis-Undecaprenyl diphosphate + H2O <=> di-trans,poly-cis-Undecaprenyl phosphate + Orthophosphate (R05627, EC 3.6.1.27). Catalysed by undecaprenyl-diphosphatase: PLANPX_1637.
  UDP-N-acetyl-D-glucosamine + di-trans,poly-cis-Undecaprenyl phosphate => N-Acetyl-alpha-D-glucosaminyl-diphospho-ditrans,octacis-undecaprenol. UDP-N-acetyl-D-glucosamine + di-trans,poly-cis-Undecaprenyl phosphate <=> N-Acetyl-alpha-D-glucosaminyl-diphospho-ditrans,octacis-undecaprenol + UMP (R12859, EC 2.7.8.33). Catalysed by UDP-GlcNAc:undecaprenyl-phosphate/decaprenyl-phosphate GlcNAc-1-phosphate transferase: PLANPX_0982.
  N-Acetyl-alpha-D-glucosaminyl-diphospho-ditrans,octacis-undecaprenol + UDP-N-acetyl-D-mannosamine => N-Acetyl-beta-D-mannosaminyl-(1->4)-N-acetyl-alpha-D-glucosaminyl-diphospho-ditrans,octacis-undecaprenol. UDP-N-acetyl-D-mannosamine + N-Acetyl-alpha-D-glucosaminyl-diphospho-ditrans,octacis-undecaprenol <=> N-Acetyl-beta-D-mannosaminyl-(1->4)-N-acetyl-alpha-D-glucosaminyl-diphospho-ditrans,octacis-undecaprenol + UDP (R06129, EC 2.4.1.187). Catalysed by N-acetylglucosaminyldiphosphoundecaprenol N-acetyl-beta-D-mannosaminyltransferase: PLANPX_2620.
  UDP-D-glucose + 1,2-Diacyl-sn-glycerol => alpha-Glc-DAG. UDP-D-glucose + 1,2-Diacyl-sn-glycerol <=> UDP + alpha-Glc-DAG (R12902, EC 2.4.1.337). Catalysed by 1,2-diacylglycerol 3-alpha-glucosyltransferase: PLANPX_0764.

Name of this pathway: Teichoic acid biosynthesis - Lacipirellula parvula
KEGG pathway lpav00552
Class: Metabolism > Glycan biosynthesis and metabolism
